Organism: Viridibacillus JNUCC-6, genome GCF_015159555.1 (Bacilli); 10 of 27 orthologous groups of one pathway present.

- GspE, Type II secretion system/type IV pilus assembly ATPase GspE/PulE/PilB (COG2804): JNUCC6_RS07925 (WP_193740445.1, 343 aa), JNUCC6_RS08930 (WP_193740587.1, 554 aa)
- GspF, Type II secretion system/type IV pilus membrane platform protein GspF/PulF/PilC (COG1459): JNUCC6_RS07920 (WP_193740444.1, 326 aa), JNUCC6_RS08920 (WP_193740585.1, 401 aa)
- GspL, Type II secretion system/type IV pilus alignment protein GspL/PulL/PilM (COG4972): JNUCC6_RS08910 (WP_193740584.1, 324 aa)
- GspM, Type II secretion system/type IV pilus alignment protein GspM/PulM/PilN (COG3166): JNUCC6_RS08905 (WP_193740583.1, 195 aa)
- GspO, Type II secretion system/type IV prepilin peptidase GspO/PulO/PilD (COG1989): JNUCC6_RS08895 (WP_193740581.1, 251 aa)
- GspO, Type II secretion system/type IV prepilin peptidase GspO/PulO/PilD (COG2165): JNUCC6_RS08940 (WP_193740589.1, 141 aa)
- PilF, Type IV pilus assembly pilotin PilF, contains TPR repeats (COG3063): JNUCC6_RS21315 (WP_193738925.1, 411 aa)
- PilT, Type IV pilus retraction ATPase PilT/PilU (COG2805): JNUCC6_RS08925 (WP_193740586.1, 347 aa)
- PilW, Type IV pilus minor pilin/pseudopilin PilW (COG4966): JNUCC6_RS08945 (WP_193740590.1, 139 aa)
- PilX, Type IV pilus assembly protein PilX (COG4726): JNUCC6_RS08950 (WP_193740591.1, 486 aa)
Not found in this genome: EpsS (COG6003), FimT (COG4970), GspC (COG3031), GspD (COG1450), GspN (COG6001), GspS (COG6002), ComE (COG4796), PulJ (COG4795), PilO (COG3167), FimV (COG3170), PilA (COG4969), PilE (COG4968), PilJ (COG6004), PilV (COG4967), PilY1 (COG3419), PilX2 (COG6006), PilY2 (COG6005)

Pathway or system: Type II secretion/Type IV pili.
